Organism: Brochothrix thermosphacta BI, genome GCF_002381265.1 (Bacilli); 18 of 23 orthologous groups of one pathway present.

- AroGA, 3-deoxy-D-arabino-heptulosonate 7-phosphate (DAHP) synthase (COG2876; EC 2.5.1.54): CNY62_RS10240 (WP_029092648.1, 356 aa)
- AroB, 3-dehydroquinate synthetase (COG0337; EC 4.2.3.4): CNY62_RS09855 (WP_069118859.1, 359 aa)
- AroD, 3-dehydroquinate dehydratase (COG0710; EC 4.2.1.10): CNY62_RS07435 (WP_069125654.1, 250 aa)
- AroE, Shikimate 5-dehydrogenase (COG0169; EC 1.1.1.25): CNY62_RS10070 (WP_036027100.1, 273 aa)
- AroK, Shikimate kinase (COG0703; EC 2.7.1.71): CNY62_RS03045 (WP_029091822.1, 169 aa)
- AroA, 5-enolpyruvylshikimate-3-phosphate synthase (COG0128; EC 2.5.1.19): CNY62_RS09870 (WP_069126415.1, 425 aa)
- AroC, Chorismate synthase (COG0082; EC 4.2.3.5): CNY62_RS09850 (WP_029091202.1, 389 aa)
- PheA, Chorismate mutase (COG1605; EC 5.4.99.5): CNY62_RS10240 (WP_029092648.1, 356 aa)
- AroH, Chorismate mutase AroH (COG4401; EC 5.4.99.5): CNY62_RS09860 (WP_051457360.1, 124 aa)
- PheA2, Prephenate dehydratase (COG0077; EC 4.2.1.51): CNY62_RS01160 (WP_029092176.1, 280 aa)
- TyrA, Prephenate dehydrogenase (COG0287; EC 1.3.1.12): CNY62_RS09865 (WP_029091205.1, 368 aa)
- TrpE, Anthranilate/para-aminobenzoate synthases component I (COG0147): CNY62_RS01195 (WP_069125232.1, 449 aa)
- PabA, Anthranilate/para-aminobenzoate synthase component II (glutamine amidotransferase) (COG0512): CNY62_RS01190 (WP_069125230.1, 532 aa)
- TrpD, Anthranilate phosphoribosyltransferase glycosyltransferase domain (COG0547; EC 2.4.2.18): CNY62_RS01190 (WP_069125230.1, 532 aa)
- TrpF, Phosphoribosylanthranilate isomerase (COG0135; EC 5.3.1.24): CNY62_RS01180 (WP_069125227.1, 196 aa)
- TrpC, Indole-3-glycerol phosphate synthase (COG0134; EC 4.1.1.48): CNY62_RS01185 (WP_069125229.1, 246 aa)
- TrpA, Tryptophan synthase alpha chain (COG0159; EC 4.2.1.20): CNY62_RS01170 (WP_069125224.1, 247 aa)
- TrpB, Tryptophan synthase beta chain (COG0133; EC 4.2.1.20): CNY62_RS01175 (WP_069125226.1, 399 aa)
Not found in this genome: AroG1 (COG0722), AroG2 (COG3200), AroQ (COG0757), AroK2 (COG1685), TrpB2 (COG1350)

Pathway or system: Aromatic amino acid biosynthesis.
